# Vancomycin resistance - Tardibacter chloracetimidivorans
KEGG pathway sphj01502
Organism: Tardibacter chloracetimidivorans (Prokaryotes > Bacteria > Alphaproteobacteria > Tardibacter)
Derived from the reference map by orthology, which does not show that the pathway is active here.
Class: Human Diseases > Drug resistance: antimicrobial

## Genes
BSL82_08175: D-alanine--D-alanine ligase [K01921; EC 6.3.2.4]
BSL82_05060: alanine racemase [K01775; EC 5.1.1.1]
BSL82_16205: alanine racemase [K01775; EC 5.1.1.1]
BSL82_08215: UDP-N-acetylmuramoylalanyl-D-glutamyl-2,6-diaminopimelate--D-alanyl-D-alanine ligase [K01929; EC 6.3.2.10]
BSL82_08205: phospho-N-acetylmuramoyl-pentapeptide-transferase [K01000; EC 2.7.8.13]
BSL82_02680: hypothetical protein [K02563; EC 2.4.1.227]
BSL82_08190: undecaprenyldiphospho-muramoylpentapeptide beta-N-acetylglucosaminyltransferase [K02563; EC 2.4.1.227]
